Organism: Shewanella atlantica. Proteins placed by automatic annotation (unreviewed entries).

Other members. Genes: xapA (EKG39_08575, A0A3S0IJ92)

Pathway: purine nucleoside salvage (purine metabolism) in Shewanella atlantica.
